Lysine biosynthesis - Pedobacter gandavensis
KEGG pathway pgj00300
Organism: Pedobacter gandavensis (Prokaryotes > Bacteria > Bacteroidota > Pedobacter)
Projected from a reference pathway through KEGG orthologs, so not all of it need apply to this organism.
Class: Metabolism > Amino acid metabolism

[Lysine biosynthesis, succinyl-DAP pathway, aspartate => lysine (module M00016, partly present)]
1. L-Aspartate => 4-Phospho-L-aspartate. ATP + L-Aspartate <=> ADP + 4-Phospho-L-aspartate (R00480, EC 2.7.2.4). Catalysed by aspartate kinase: QG516_08065, QG516_24435; bifunctional aspartokinase / homoserine dehydrogenase 1: thrA (QG516_12750).
2. 4-Phospho-L-aspartate => L-Aspartate 4-semialdehyde. L-Aspartate 4-semialdehyde + Orthophosphate + NADP+ <=> 4-Phospho-L-aspartate + NADPH + H+ (R02291, EC 1.2.1.11). Catalysed by aspartate-semialdehyde dehydrogenase: QG516_11980.
3. L-Aspartate 4-semialdehyde => (2S,4S)-4-Hydroxy-2,3,4,5-tetrahydrodipicolinate. L-Aspartate 4-semialdehyde + Pyruvate <=> (2S,4S)-4-Hydroxy-2,3,4,5-tetrahydrodipicolinate + H2O (R10147, EC 4.3.3.7). Catalysed by 4-hydroxy-tetrahydrodipicolinate synthase: dapA (QG516_10215), QG516_23730.
4. (2S,4S)-4-Hydroxy-2,3,4,5-tetrahydrodipicolinate => 2,3,4,5-Tetrahydrodipicolinate. 2,3,4,5-Tetrahydrodipicolinate + NAD+ + H2O <=> (2S,4S)-4-Hydroxy-2,3,4,5-tetrahydrodipicolinate + NADH + H+ (R04198, EC 1.17.1.8). Catalysed by 4-hydroxy-tetrahydrodipicolinate reductase: dapB (QG516_11465). Alternatively: 2,3,4,5-Tetrahydrodipicolinate + NADP+ + H2O <=> (2S,4S)-4-Hydroxy-2,3,4,5-tetrahydrodipicolinate + NADPH + H+ (R04199, EC 1.17.1.8). Catalysed by 4-hydroxy-tetrahydrodipicolinate reductase: dapB.
5. 2,3,4,5-Tetrahydrodipicolinate => N-Succinyl-2-L-amino-6-oxoheptanedioate. Succinyl-CoA + 2,3,4,5-Tetrahydrodipicolinate + H2O <=> CoA + N-Succinyl-2-L-amino-6-oxoheptanedioate (R04365, EC 2.3.1.117). Catalysed by 2,3,4,5-tetrahydropyridine-2,6-dicarboxylate N-succinyltransferase: QG516_18450.
6. N-Succinyl-2-L-amino-6-oxoheptanedioate <=> N-Succinyl-LL-2,6-diaminoheptanedioate. N-Succinyl-LL-2,6-diaminoheptanedioate + 2-Oxoglutarate <=> N-Succinyl-2-L-amino-6-oxoheptanedioate + L-Glutamate (R04475, EC 2.6.1.17). Catalysed by acetylornithine/N-succinyldiaminopimelate aminotransferase: QG516_14285.
7. N-Succinyl-LL-2,6-diaminoheptanedioate => LL-2,6-Diaminoheptanedioate. Reaction R02734. No gene is listed for this step.
8. LL-2,6-Diaminoheptanedioate <=> meso-2,6-Diaminoheptanedioate (R02735, EC 5.1.1.7). Catalysed by diaminopimelate epimerase: dapF (QG516_16070).
9. meso-2,6-Diaminoheptanedioate => L-Lysine. meso-2,6-Diaminoheptanedioate <=> L-Lysine + CO2 (R00451, EC 4.1.1.20). Catalysed by diaminopimelate decarboxylase: lysA (QG516_24440).

[Further reactions]
- meso-2,6-Diaminoheptanedioate => UDP-N-acetylmuramoyl-L-alanyl-gamma-D-glutamyl-meso-2,6-diaminopimelate. ATP + UDP-N-acetylmuramoyl-L-alanyl-D-glutamate + meso-2,6-Diaminoheptanedioate <=> ADP + Orthophosphate + UDP-N-acetylmuramoyl-L-alanyl-gamma-D-glutamyl-meso-2,6-diaminopimelate (R02788, EC 6.3.2.13). Catalysed by UDP-N-acetylmuramoyl-L-alanyl-D-glutamate--2,6-diaminopimelate ligase: QG516_10270.
- UDP-N-acetylmuramoyl-L-alanyl-gamma-D-glutamyl-meso-2,6-diaminopimelate => UDP-N-acetylmuramoyl-L-alanyl-D-glutamyl-6-carboxy-L-lysyl-D-alanyl-D-alanine. ATP + UDP-N-acetylmuramoyl-L-alanyl-gamma-D-glutamyl-meso-2,6-diaminopimelate + D-Alanyl-D-alanine <=> ADP + Orthophosphate + UDP-N-acetylmuramoyl-L-alanyl-D-glutamyl-6-carboxy-L-lysyl-D-alanyl-D-alanine (R04617, EC 6.3.2.10). Catalysed by Alr-MurF fusion protein: QG516_08760; UDP-N-acetylmuramoyl-tripeptide--D-alanyl-D-alanine ligase: murF (QG516_15150).
- L-Homoserine <=> L-Aspartate 4-semialdehyde. L-Homoserine + NAD+ <=> L-Aspartate 4-semialdehyde + NADH + H+ (R01773, EC 1.1.1.3). Catalysed by homoserine dehydrogenase: QG516_06180; bifunctional aspartokinase / homoserine dehydrogenase 1: thrA.
- L-Homoserine <=> L-Aspartate 4-semialdehyde. L-Homoserine + NADP+ <=> L-Aspartate 4-semialdehyde + NADPH + H+ (R01775, EC 1.1.1.3). Catalysed by homoserine dehydrogenase: QG516_06180; bifunctional aspartokinase / homoserine dehydrogenase 1: thrA.
